Vesicle trafficking > endocytic trafficking > ESCRT-mediated sorting > VPS4-VTA1 ESCRT-disassembly complex > regulatory component VTA1
Phyllostachys edulis, MapMan bin assignment (PLAZA 5.0)

Identifier: 22.4.1.4.2
Parent bin: Vesicle trafficking > endocytic trafficking > ESCRT-mediated sorting > VPS4-VTA1 ESCRT-disassembly complex

Genes assigned to this bin (2):
- PH02Gene30152
- PH02Gene18146
